Pathway: Oxidative phosphorylation - Roseiflexus sp. RS-1
KEGG pathway rrs00190
Organism: Roseiflexus sp. RS-1 (Prokaryotes > Bacteria > Chloroflexota > Roseiflexus)
Projected from a reference pathway through KEGG orthologs, so not all of it need apply to this organism.
Class: Metabolism > Energy metabolism

Reactions:
Succinate + Quinone => Fumarate + Hydroquinone. Quinone + Succinate <=> Hydroquinone + Fumarate (R02164, EC 1.3.5.1). Catalysed by succinate dehydrogenase flavoprotein subunit: RoseRS_2399; succinate dehydrogenase iron-sulfur subunit: RoseRS_2398; succinate dehydrogenase cytochrome b subunit: RoseRS_2400.
Ubiquinone + NADH + H+ => Ubiquinol + NAD+. Ubiquinone + NADH + H+ + 4 H+ <=> Ubiquinol + NAD+ + 4 H+ (R11945, EC 7.1.1.2). Catalysed by NADH-quinone oxidoreductase subunit A: RoseRS_2989, RoseRS_3678; NADH-quinone oxidoreductase subunit B: RoseRS_3677, RoseRS_2990; NADH-quinone oxidoreductase subunit C: RoseRS_2991, RoseRS_3676; NADH-quinone oxidoreductase subunit D: RoseRS_3675, RoseRS_2992; NADH-quinone oxidoreductase subunit E: RoseRS_3674; NADH-quinone oxidoreductase subunit F: RoseRS_2238; NADH-quinone oxidoreductase subunit G: RoseRS_2237; NADH-quinone oxidoreductase subunit H: RoseRS_2994, RoseRS_2236; NADH-quinone oxidoreductase subunit I: RoseRS_2235, RoseRS_2993; NADH-quinone oxidoreductase subunit J: RoseRS_2995, RoseRS_2234; NADH-quinone oxidoreductase subunit K: RoseRS_2233, RoseRS_2996; NADH-quinone oxidoreductase subunit L: RoseRS_2232, RoseRS_2997; NADH-quinone oxidoreductase subunit M: RoseRS_2998, RoseRS_2999, RoseRS_2231; NADH-quinone oxidoreductase subunit N: RoseRS_2230, RoseRS_3000; bidirectional [NiFe] hydrogenase diaphorase subunit: RoseRS_3543; bidirectional [NiFe] hydrogenase diaphorase subunit: RoseRS_3542; bidirectional [NiFe] hydrogenase diaphorase subunit: RoseRS_3541.

Other genes on the map:
RoseRS_0224: protoheme IX farnesyltransferase [K02257; EC 2.5.1.141]
RoseRS_2266: caa(3)-type oxidase, subunit IV [K02277; EC 7.1.1.9]
RoseRS_2265: cytochrome c oxidase, subunit III [K02276; EC 7.1.1.9]
RoseRS_2264: Cytochrome-c oxidase [K02274; EC 7.1.1.9]
RoseRS_0934: cytochrome c oxidase, subunit I [K02274; EC 7.1.1.9]
RoseRS_2263: cytochrome c oxidase, subunit II [K02275; EC 7.1.1.9]
RoseRS_0933: cytochrome c oxidase, subunit II [K02275; EC 7.1.1.9]
RoseRS_4134: cytochrome oxidase assembly [K02259; EC 1.17.99.9]
RoseRS_2484: cytochrome c, class I [K08738]
RoseRS_1498: cytochrome c, class I [K08738]
RoseRS_0514: ATP synthase F1, alpha subunit [K02111; EC 7.1.2.2, 7.2.2.1]
RoseRS_0512: ATP synthase F1, beta subunit [K02112; EC 7.1.2.2, 7.2.2.1]
RoseRS_0513: ATP synthase F1, gamma subunit [K02115]
RoseRS_0515: H+-transporting two-sector ATPase, delta (OSCP) subunit [K02113]
RoseRS_0511: ATP synthase F1, epsilon subunit [K02114]
RoseRS_0518: ATP synthase F0, A subunit [K02108]
RoseRS_0516: ATP synthase F0, B subunit [K02109]
RoseRS_0517: ATP synthase F0, C subunit [K02110]
RoseRS_3220: Inorganic diphosphatase [K01507; EC 3.6.1.1]
RoseRS_3717: Polyphosphate kinase [K00937; EC 2.7.4.1]

Modules complete in this genome:
NADH:quinone oxidoreductase, prokaryotes (M00144)
Cytochrome c oxidase, prokaryotes (M00155)
F-type ATPase, prokaryotes and chloroplasts (M00157)
